External stimuli response > pathogen > effector-triggered immunity (ETI) network
Oryza sativa ssp. indica, MapMan bin assignment (PLAZA 5.0)

Identifier: 26.9.2
Parent bin: External stimuli response > pathogen
Child terms with annotated genes: External stimuli response > pathogen > effector-triggered immunity (ETI) network > TNL-mediated effector-triggered immunity (1); External stimuli response > pathogen > effector-triggered immunity (ETI) network > RIN4-RPM1 immune signalling (5); External stimuli response > pathogen > effector-triggered immunity (ETI) network > EDS1-PAD4/SAG101 signalling heterodimers (2); External stimuli response > pathogen > effector-triggered immunity (ETI) network > co-regulatory protein (RAR1) (1); External stimuli response > pathogen > effector-triggered immunity (ETI) network > immunity suppressor protein (SOBER/TIPSY) (1)

External stimuli response > pathogen > effector-triggered immunity (ETI) network > TNL-mediated effector-triggered immunity (1):
- OsR498G1221987100.01

External stimuli response > pathogen > effector-triggered immunity (ETI) network > RIN4-RPM1 immune signalling (5):
OsR498G0203887100.01, OsR498G0305326300.01, OsR498G0306299600.01, OsR498G0307367700.01, OsR498G0816499600.01

External stimuli response > pathogen > effector-triggered immunity (ETI) network > EDS1-PAD4/SAG101 signalling heterodimers (2):
OsR498G0917367700.01, OsR498G1119553700.01

External stimuli response > pathogen > effector-triggered immunity (ETI) network > co-regulatory protein (RAR1) (1):
OsR498G0204006800.01

External stimuli response > pathogen > effector-triggered immunity (ETI) network > immunity suppressor protein (SOBER/TIPSY) (1):
- OsR498G0409460800.01
